Riboflavin/FAD biosynthesis in Candidatus Thorarchaeota archaeon bin8

Genome GCA_020355105.1 (Asgardarchaeota); 3 of 12 orthologous groups present.

- ArfB, 2-amino-5-formylamino-6-ribosylaminopyrimidin-4-one 5'-monophosphate deformylase (COG1402; EC 3.5.1.102): JSW05_02395 (UCH05028.1, 255 aa)
- RifK, Archaeal riboflavin kinase (COG1339; EC 2.7.1.161): JSW05_11225 (UCH04136.1, 226 aa)
- RibL, FAD synthase (COG0615; EC 2.7.7.2): JSW05_11895 (UCH04259.1, 154 aa)
Not found in this genome: ribA (COG0807), gch3 (COG2429), RibD1 (COG0117), RibD2 (COG1985), RibB (COG0108), RibE (COG0054), RibC (COG0307), RibCA (COG1731), RibF1 (COG0196)
